N-acetylmuramate degradation in Flavobacterium fontis

Class: Amino-sugar metabolism. Proteins placed by automatic annotation (unreviewed entries).

Member: N-acetylmuramic acid 6-phosphate etherase (EC 4.2.1.126). Genes: murQ (SAMN05444377_11028, A0A1M5BZF6)
  N-acetyl-D-muramate 6-phosphate + H2O = N-acetyl-D-glucosamine 6-phosphate + (R)-lactate [RHEA:26410]
